# Vitamin B6 metabolism - Devosia rhodophyticola
KEGG pathway drp00750
Organism: Devosia rhodophyticola (Prokaryotes > Bacteria > Alphaproteobacteria > Devosia)
Projected from a reference pathway through KEGG orthologs, so not all of it need apply to this organism.
Class: Metabolism > Metabolism of cofactors and vitamins

Reactions
2-Oxo-3-hydroxy-4-phosphobutanoate <=> O-Phospho-4-hydroxy-L-threonine. O-Phospho-4-hydroxy-L-threonine + 2-Oxoglutarate <=> 2-Oxo-3-hydroxy-4-phosphobutanoate + L-Glutamate (R05085, EC 2.6.1.52). Catalysed by phosphoserine aminotransferase: PSQ90_11580.
3-Amino-2-oxopropyl phosphate => Pyridoxine phosphate. 3-Amino-2-oxopropyl phosphate + 1-Deoxy-D-xylulose 5-phosphate <=> Pyridoxine phosphate + Orthophosphate + 2 H2O (R05838, EC 2.6.99.2). Catalysed by pyridoxine 5-phosphate synthase: PSQ90_13930.
Pyridoxine phosphate => Pyridoxal phosphate. Pyridoxine phosphate + Oxygen <=> Hydrogen peroxide + Pyridoxal phosphate (R00278, EC 1.4.3.5). Catalysed by pyridoxamine 5'-phosphate oxidase: pdxH (PSQ90_03300).
O-Phospho-4-hydroxy-L-threonine => 4-Hydroxy-L-threonine. O-Phospho-4-hydroxy-L-threonine + H2O <=> 4-Hydroxy-L-threonine + Orthophosphate (R05086, EC 4.2.3.1). Catalysed by threonine synthase: thrC (PSQ90_03570).
Pyridoxine <=> Pyridoxal. Pyridoxine + NADP+ <=> Pyridoxal + NADPH + H+ (R01708, EC 1.1.1.65). Catalysed by pyridoxine 4-dehydrogenase: PSQ90_10270.
Pyridoxine <=> Pyridoxal. Pyridoxine + Oxygen <=> Pyridoxal + Hydrogen peroxide (R01711, EC 1.4.3.5). Catalysed by pyridoxamine 5'-phosphate oxidase: pdxH.
Pyridoxamine phosphate => Pyridoxal phosphate. Pyridoxamine phosphate + H2O + Oxygen <=> Pyridoxal phosphate + Ammonia + Hydrogen peroxide (R00277, EC 1.4.3.5). Catalysed by pyridoxamine 5'-phosphate oxidase: pdxH.
Pyridoxamine <=> Pyridoxal. Pyridoxamine + H2O + Oxygen <=> Pyridoxal + Ammonia + Hydrogen peroxide (R01710, EC 1.4.3.5). Catalysed by pyridoxamine 5'-phosphate oxidase: pdxH.
